EMBL GEMs Hyalangium minutum DSM 14724: Valine, leucine, and isoleucine metabolism
Organism: Hyalangium minutum DSM 14724
12 reactions and 7 genes.
The model file names no subsystems; reactions are grouped by the subsystem or pathway that their identifiers have in BiGG, VMH, KEGG or MetaCyc, so a group may be only a fragment of its pathway.

reaction | equation | compartment | EC | gene rule | PMID
3-hydroxyisobutyryl-CoA hydrolase | H2O + (S)-3-Hydroxyisobutyryl-CoA => CoA + H+ + 3-Hydroxy-2-methylpropanoate | cytosol | 3.1.2.4 | - | -
3-hydroxyisobutyrate dehydrogenase | NAD+ + 3-Hydroxy-2-methylpropanoate => H+ + NADH + (S)-Methylmalonate semialdehyde | cytosol | 1.1.1.35 | - | -
Acetolactate synthase | H+ + 2 Pyruvate => (S)-2-Acetolactate + CO2 | cytosol | 2.2.1.6 | - | -
Ketol-acid reductoisomerase (2,3-dihydroxy-3-methylbutanoate) | (R)-2,3-Dihydroxy-3-methylbutanoate + NADP+ <=> (S)-2-Acetolactate + H+ + NADPH | cytosol | 1.1.1.86 | - | -
Acyl CoA dehydrogenase  isobutyryl CoA | O2 + 2 Isobutyryl-CoA => 2 H2O + 2 2-Methylprop-2-enoyl-CoA | cytosol | 1.3.99.2 | WP_044184670.1 or WP_044198560.1 | -
Dihydroxy-acid dehydratase (2,3-dihydroxy-3-methylbutanoate) | (R)-2,3-Dihydroxy-3-methylbutanoate => 3-Methyl-2-oxobutanoate + H2O | cytosol | 4.2.1.9 | WP_044198819.1 | -
Valine dehydrogenase | H2O + NAD+ + L-Valine <=> 3-Methyl-2-oxobutanoate + H+ + NADH + Ammonium | cytosol | 1.4.1.23, 1.4.1.9 | - | -
Valine transaminase | 2-Oxoglutarate + L-Valine <=> 3-Methyl-2-oxobutanoate + L-Glutamate | cytosol | 2.6.1.6 | WP_044197861.1 or WP_083968128.1 | -
Isoleucine transaminase | 2-Oxoglutarate + L-Isoleucine <=> (S)-3-Methyl-2-oxopentanoate + L-Glutamate | cytosol | 2.6.1.42 | WP_044197861.1 or WP_083968128.1 | -
Leucine transaminase | 2-Oxoglutarate + L-Leucine <=> 4-Methyl-2-oxopentanoate + L-Glutamate | cytosol | 2.6.1.67 | WP_083968128.1 | -
Leucine transaminase (irreversible) | 4-Methyl-2-oxopentanoate + L-Glutamate => 2-Oxoglutarate + L-Leucine | cytosol | 2.6.1.67 | WP_044197861.1 | -
L-threonine deaminase | L-Threonine => 2-Oxobutanoate + Ammonium | cytosol | 4.3.1.19 | WP_044192587.1 or WP_044196584.1 | -